UMP biosynthesis via salvage pathway in Handroanthus impetiginosus

Class: Pyrimidine metabolism. Proteins placed by automatic annotation (unreviewed entries).

Sub-pathway: UMP from uridine
Step 1 of 1: uridine/cytidine kinase (EC 2.7.1.48). Genes: CDL12_25473 (A0A2G9G9P6), CDL12_17623 (A0A2G9GX72), CDL12_14261 (A0A2G9H6H1)
  uridine + ATP = UMP + ADP + H(+) [RHEA:16825]
  cytidine + ATP = CMP + ADP + H(+) [RHEA:24674]

Not placed at a step:
Other members. Genes: CDL12_23960 (A0A2G9GER4), CDL12_14399 (A0A2G9H631)
